AGORA2 Lachnospiraceae nov ERR1204066: Galactose metabolism
Organism: Lachnospiraceae nov ERR1204066
4 reactions and 5 genes.
Reactions are grouped by the subsystem they have in other AGORA2 strains.

- H2O + Lactose => D-Galactose + D-glucose in the cytoplasm. b-galactosidase (EC 3.2.1.23), encoded by ERR1204066.contigs.RAST.CDS.458 or ERR1204066.contigs.RAST.CDS.684. MetaNetX MNXR93705.
- ATP + D-Galactose => ADP + D-galactopyranose 1-phosphate + H+ in the cytoplasm. Galactokinase (EC 2.7.1.6), encoded by ERR1204066.contigs.RAST.CDS.1565. MetaNetX MNXR32659.
- D-galactopyranose 1-phosphate + H+ + UTP <=> Diphosphate + UDP-D-galactose(2-) in the cytoplasm. Galactose-1-Phosphate Uridylyltransferase (EC 2.7.7.10, 2.7.7.64), encoded by ERR1204066.contigs.RAST.CDS.1564. Rhea 14212; KEGG R00502; MetaNetX MNXR100014.
- UDPglucose <=> UDP-D-galactose(2-) in the cytoplasm. UDPglucose 4-Epimerase (EC 5.1.3.2), encoded by ERR1204066.contigs.RAST.CDS.1793. KEGG R00291; MetaNetX MNXR105057.